AGORA2 Klebsiella aerogenes CAV1320: Lysine metabolism
Organism: Klebsiella aerogenes CAV1320
11 reactions and 9 genes.
Reactions are grouped by the subsystem they have in other AGORA2 strains.

- H2O + N6-Acetyl-LL-2,6-diaminoheptanedioate <=> LL-2,6-Diaminoheptanedioate + Acetate in the cytoplasm. N-acetyl-L,L-diaminopimelate deacetylase (EC 3.5.1.47), encoded by Klebsiella_aerogenes_CAV1320__.RAST.CDS.2137.
- LL-2,6-Diaminoheptanedioate <=> meso-2,6-Diaminoheptanedioate in the cytoplasm. diaminopimelate epimerase (EC 5.1.1.7), encoded by Klebsiella_aerogenes_CAV1320__.RAST.CDS.3071.
- meso-2,6-Diaminoheptanedioate + H+ => CO2 + L-lysine in the cytoplasm. diaminopimelate decarboxylase (EC 4.1.1.20), encoded by Klebsiella_aerogenes_CAV1320__.RAST.CDS.4088.
- L-lysine <=> (3S)-3,6-Diaminohexanoate in the cytoplasm. Lysine 2,3-aminomutase (EC 5.4.3.2), encoded by Klebsiella_aerogenes_CAV1320__.RAST.CDS.2777.
- H+ + L-lysine => 1,5-Diaminopentane + CO2 in the cytoplasm. lysine decarboxylase (EC 4.1.1.18), encoded by Klebsiella_aerogenes_CAV1320__.RAST.CDS.1930 or Klebsiella_aerogenes_CAV1320__.RAST.CDS.2251.
- L-Aspartate 4-semialdehyde + Pyruvate => 2,3-Dihydrodipicolinate + 2 H2O + H+ in the cytoplasm. dihydrodipicolinate synthase (EC 4.3.3.7), no gene assigned.
- 2,3-Dihydrodipicolinate + H+ + NADPH <=> NADP+ + 2,3,4,5-Tetrahydrodipicolinate in the cytoplasm. Dihydrodipicolinate reductase (NADPH), reversible (EC 1.3.1.26), no gene assigned.
- H2O + Succinyl-CoA + 2,3,4,5-Tetrahydrodipicolinate => CoA + N-Succinyl-2-L-amino-6-oxoheptanedioate in the cytoplasm. tetrahydrodipicolinate succinylase (EC 2.3.1.117), encoded by Klebsiella_aerogenes_CAV1320__.RAST.CDS.2273.
- 2-Oxoglutarate + N-Succinyl-LL-2,6-diaminoheptanedioate <=> L-glutamate + N-Succinyl-2-L-amino-6-oxoheptanedioate in the cytoplasm. succinyldiaminopimelate transaminase (EC 2.6.1.17), encoded by Klebsiella_aerogenes_CAV1320__.RAST.CDS.3536.
- L-2-Amino-6-oxopimelate => H2O + H+ + 2,3,4,5-Tetrahydrodipicolinate in the cytoplasm. L-2-Amino-6-oxopimelate conversion to 2,3,4,5-Tetrahydrodipicolinate (spontaneous), no gene assigned.
- H2O + N-Succinyl-LL-2,6-diaminoheptanedioate => LL-2,6-Diaminoheptanedioate + Succinate in the cytoplasm. succinyl-diaminopimelate desuccinylase (EC 3.5.1.18), encoded by Klebsiella_aerogenes_CAV1320__.RAST.CDS.4432.